Glyoxylate and dicarboxylate metabolism - Enterobacter bugandensis
KEGG pathway ebg00630
Organism: Enterobacter bugandensis (Prokaryotes > Bacteria > Enterobacteria > Enterobacter)
Derived from the reference map by orthology, which does not show that the pathway is active here.
Class: Metabolism > Carbohydrate metabolism

## Glyoxylate cycle (module M00012, complete in this genome)
1. Acetyl-CoA + Oxaloacetate <=> Citrate. Citrate + CoA <=> Acetyl-CoA + H2O + Oxaloacetate (R00351, EC 2.3.3.1). Catalysed by citrate synthase: FAI37_00185.
2. Citrate <=> cis-Aconitate. Citrate <=> cis-Aconitate + H2O (R01325, EC 4.2.1.3). Catalysed by aconitate hydratase: acnA (FAI37_16705); aconitate hydratase 2 / 2-methylisocitrate dehydratase: acnB (FAI37_02825).
3. cis-Aconitate <=> Isocitrate. Isocitrate <=> cis-Aconitate + H2O (R01900, EC 4.2.1.3). Catalysed by aconitate hydratase: acnA; aconitate hydratase 2 / 2-methylisocitrate dehydratase: acnB.
4. Isocitrate => Glyoxylate. Isocitrate <=> Succinate + Glyoxylate (R00479, EC 4.1.3.1). Catalysed by isocitrate/methylisocitrate lyase: aceA (FAI37_05410).
5. Acetyl-CoA + Glyoxylate <=> (S)-Malate. (S)-Malate + CoA <=> Acetyl-CoA + H2O + Glyoxylate (R00472, EC 2.3.3.9). Catalysed by malate synthase: aceB (FAI37_05415).
6. (S)-Malate <=> Oxaloacetate. (S)-Malate + NAD+ <=> Oxaloacetate + NADH + H+ (R00342, EC 1.1.1.37). Catalysed by malate dehydrogenase: mdh (FAI37_09115).

## Further reactions
* Acetyl-CoA => Acetoacetyl-CoA. 2 Acetyl-CoA <=> CoA + Acetoacetyl-CoA (R00238, EC 2.3.1.9). Catalysed by acetyl-CoA C-acetyltransferase: FAI37_10980, FAI37_06410, FAI37_20105.
* 2-Phosphoglycolate => Glycolate. 2-Phosphoglycolate + H2O <=> Glycolate + Orthophosphate (R01334, EC 3.1.3.18). Catalysed by phosphoglycolate phosphatase: FAI37_08495.
* Hydrogen peroxide => Oxygen. 2 Hydrogen peroxide <=> Oxygen + 2 H2O (R00009, EC 1.11.1.6). Catalysed by catalase: FAI37_01945, katE (FAI37_20250).
* Glycine => L-Serine. 5,10-Methylenetetrahydrofolate + Glycine + H2O <=> Tetrahydrofolate + L-Serine (R00945, EC 2.1.2.1). Catalysed by glycine hydroxymethyltransferase: FAI37_12460.
* Hydroxypyruvate => D-Glycerate. D-Glycerate + NAD+ <=> Hydroxypyruvate + NADH + H+ (R01388, EC 1.1.1.81). Catalysed by glyoxylate/hydroxypyruvate/2-ketogluconate reductase: ghrB (FAI37_05690); glyoxylate/hydroxypyruvate reductase: ghrA (FAI37_21320).
* Hydroxypyruvate => D-Glycerate. D-Glycerate + NADP+ <=> Hydroxypyruvate + NADPH + H+ (R01392, EC 1.1.1.79, 1.1.1.81). Catalysed by glyoxylate/hydroxypyruvate/2-ketogluconate reductase: ghrB; glyoxylate/hydroxypyruvate reductase: ghrA.
* Glycine => Ammonia. Glycine + Tetrahydrofolate + NAD+ <=> 5,10-Methylenetetrahydrofolate + Ammonia + CO2 + NADH + H+ (R01221, EC 1.4.1.27). Catalysed by glycine cleavage system P protein (glycine dehydrogenase): gcvP (FAI37_10835); dihydrolipoyl dehydrogenase: lpdA (FAI37_02840); glycine cleavage system T protein (aminomethyltransferase): gcvT (FAI37_10825); glycine cleavage system H protein: gcvH (FAI37_10830).
* Formate <=> CO2. Formate + NAD+ <=> H+ + CO2 + NADH (R00519, EC 1.17.1.9). Catalysed by formate dehydrogenase major subunit: fdnG (FAI37_07110); formate dehydrogenase iron-sulfur subunit: fdxH (FAI37_07105); formate dehydrogenase subunit gamma: fdoI (FAI37_07100).
* Glycolate <=> Glyoxylate. Glycolate + NADP+ <=> Glyoxylate + NADPH + H+ (R00465, EC 1.1.1.79). Catalysed by glyoxylate/hydroxypyruvate/2-ketogluconate reductase: ghrB; glyoxylate/hydroxypyruvate reductase: ghrA.
* L-Glutamate => L-Glutamine. ATP + L-Glutamate + Ammonia <=> ADP + Orthophosphate + L-Glutamine (R00253, EC 6.3.1.2). Catalysed by glutamine synthetase: FAI37_06990.
* D-Glycerate <=> 2-Hydroxy-3-oxopropanoate. D-Glycerate + NAD+ <=> 2-Hydroxy-3-oxopropanoate + NADH + H+ (R01745, EC 1.1.1.60). Catalysed by 2-hydroxy-3-oxopropionate reductase: FAI37_09635.
* D-Glycerate <=> 2-Hydroxy-3-oxopropanoate. D-Glycerate + NADP+ <=> 2-Hydroxy-3-oxopropanoate + NADPH + H+ (R01747, EC 1.1.1.60). Catalysed by 2-hydroxy-3-oxopropionate reductase: FAI37_09635.
* D-Glycerate => 2-Phospho-D-glycerate. D-Glycerate + ATP <=> 2-Phospho-D-glycerate + ADP (R08572, EC 2.7.1.165). Catalysed by glycerate 2-kinase: FAI37_11250.
* Acetate => Acetyl-CoA. ATP + Acetate + CoA <=> AMP + Diphosphate + Acetyl-CoA (R00235, EC 6.2.1.1). Catalysed by acetyl-CoA synthetase: acs (FAI37_04940).
* 4-Hydroxy-2-oxoglutarate <=> Pyruvate + Glyoxylate (R00470, EC 4.1.3.42). Catalysed by 2-dehydro-3-deoxyphosphogluconate aldolase / (4S)-4-hydroxy-2-oxoglutarate aldolase: FAI37_15565.
* N-Formylderivatives => Formate. 10-Formyltetrahydrofolate + H2O <=> Formate + Tetrahydrofolate (R00944, EC 3.5.1.10). Catalysed by formyltetrahydrofolate deformylase: purU (FAI37_16460).

## Compounds on the reference map, across all species
Oxygen; CO2; Ammonia; Pyruvate; Acetyl-CoA; L-Glutamate; 2-Oxoglutarate; Hydrogen peroxide; Acetate; Oxaloacetate; Glycine; Succinate; Glyoxylate; Formate; L-Glutamine; L-Serine; Succinyl-CoA; Propanoyl-CoA; Glycerone phosphate; Butanoyl-CoA; (S)-Malate; Citrate; Glycolate; Hydroxypyruvate; 3-Phospho-D-glycerate; Oxalate; D-Glycerate; Glycolaldehyde; Isocitrate; Oxalyl-CoA; Acetoacetyl-CoA; cis-Aconitate; meso-Tartaric acid; 2-Phospho-D-glycerate; (S)-Methylmalonyl-CoA; Formyl-CoA; Crotonoyl-CoA; Pentanoyl-CoA; (R,R)-Tartaric acid; Dihydroxyfumarate; 2-Phosphoglycolate; 4-Hydroxy-2-oxoglutarate; 2-Hydroxy-3-oxopropanoate; D-Ribulose 1,5-bisphosphate; (R)-Methylmalonyl-CoA; Ethylene glycol; Mesaconate; 3-Ethylmalate; 3-Oxalomalate; 3-Propylmalate; Formyl phosphate; 2-Hydroxy-3-oxoadipate; 2-Hydroxy-3-oxosuccinate; trans-2,3-Epoxysuccinate; (R)-3-Hydroxybutanoyl-CoA; L-threo-3-Methylaspartate; L-Malyl-CoA; L-erythro-3-Methylmalyl-CoA; 2-Methylfumaryl-CoA; N-Formylderivatives; (2S)-Ethylmalonyl-CoA; (2S)-Methylsuccinyl-CoA; (2R)-Ethylmalonyl-CoA; D-Ribulose 1-phosphate

## Modules complete in this genome
* Glyoxylate cycle (M00012)
* Glycine cleavage system (M00621)

## Related pathways
* Glycolysis / Gluconeogenesis; Citrate cycle (TCA cycle); Pentose phosphate pathway; Ascorbate and aldarate metabolism; Fatty acid degradation; Purine metabolism; Alanine, aspartate and glutamate metabolism; Glycine, serine and threonine metabolism; Pyruvate metabolism; Carbon fixation by Calvin cycle; Vitamin B6 metabolism; Nitrogen metabolism
